Long-term potentiation - Mirounga leonina (Southern elephant seal)
KEGG pathway mlx04720
Organism: Mirounga leonina (Southern elephant seal) (Eukaryotes > Animals > Mammals > Carnivora)
Genes are placed on KEGG's reference pathway by orthology. The organism may not use every step.
Class: Organismal Systems > Nervous system

Interactions and regulation (reference wiring, genes placed by orthology):
* Key: -> activation, -| inhibition, => induced expression, =| repressed expression, --- binding, -+- dissociation, ..> indirect effect, -/- lost interaction, ... state change.
* L-Glutamate -> GRIA1/GRIA2; GRIN1 group (GRIN1, GRIN2A, GRIN2B, GRIN2C, GRIN2D); GRM1/GRM5
* GRIA1/GRIA2 ..> GRIN1 group
* GRIN1 group is linked to CALM3 group (CALM3, CALM1, CALML4, CALM2, CALML6, CALML3, 118012486 [CALM], 118016596 [CALM], 118020691 [CALM], 118021903 [CALM]) via Calcium cation
* CALM3 group is linked to CACNA1C and ITPR1/ITPR2/ITPR3 via Calcium cation
* CALM3 group -> PPP3CB group (PPP3CB, PPP3CC, PPP3CA, PPP3R1, PPP3R2); ADCY1/ADCY8; CAMK2G group (CAMK2G, CAMK2B, CAMK2D, 118006598 [CAMK2], 118006728 [CAMK2]); HRAS/KRAS/NRAS; CAMK4
* ADCY1/ADCY8 is linked to PRKACA/PRKACB and RAPGEF3 via 3',5'-Cyclic AMP
* RAPGEF3 -> RAP1A/RAP1B/118010439 [RAP1A]
* RAP1A/RAP1B/118010439 [RAP1A] -> BRAF/RAF1/ARAF
* BRAF/RAF1/ARAF -> MAP2K1/MAP2K2
* MAP2K1/MAP2K2 -> MAPK3/MAPK1
* MAPK3/MAPK1 -> RPS6KA3 group (RPS6KA3, RPS6KA1, RPS6KA6, 118001843 [RPS6KA], 118001950 [RPS6KA])
* RPS6KA3 group -> ATF4 (phosphorylation)
* PRKACA/PRKACB -> RAP1A/RAP1B/118010439 [RAP1A]; MAPK3/MAPK1
* PRKACA/PRKACB -> GRIA1/GRIA2; PPP1R1A (phosphorylation)
* PPP1R1A -| PPP1CB/PPP1CA/PPP1CC
* PPP1CB/PPP1CA/PPP1CC -| CAMK2G group
* CAMK2G group -> GRM1/GRM5
* CAMK2G group -> GRIA1/GRIA2 (phosphorylation)
* CAMK2G group ..> MAPK3/MAPK1
* GRM1/GRM5 -> GNAQ
* GNAQ -> PLCB2 group (PLCB2, PLCB4, PLCB1, PLCB3)
* PLCB2 group is linked to PRKCA/PRKCB/PRKCG via Diacylglycerol
* PLCB2 group is linked to ITPR1/ITPR2/ITPR3 via D-myo-Inositol 1,4,5-trisphosphate
* PRKCA/PRKCB/PRKCG ..> GRIN1 group
* PPP3CB group -| PPP1R1A
* HRAS/KRAS/NRAS -> BRAF/RAF1/ARAF
* CAMK4 -> EP300/CREBBP (phosphorylation)
* EP300/CREBBP --- ATF4

Genes:
* CALM3 (117998176): calmodulin-3 [K02183]
* CALM1 (118002566): calmodulin-1 [K02183]
* CALML4 (118003137): LOW QUALITY PROTEIN: calmodulin-like protein 4 [K02183]
* CALM2 (118008161): calmodulin-2 [K02183]
* 118012486: calmodulin-like [K02183]
* 118016596: calmodulin-1-like [K02183]
* CALML6 (118019658): calmodulin-like protein 6 [K02183]
* 118020691: calmodulin-1-like [K02183]
* CALML3 (118021620): calmodulin-like protein 3 [K02183]
* 118021903: calmodulin-like [K02183]
* PRKCA (118024347): protein kinase C alpha type isoform X1 [K02677; EC 2.7.11.13]
* HRAS (118016228): GTPase HRas isoform X1 [K02833]
* PRKACA (118005070): cAMP-dependent protein kinase catalytic subunit alpha [K04345; EC 2.7.11.11]
* PRKACB (118019227): cAMP-dependent protein kinase catalytic subunit beta isoform X1 [K04345; EC 2.7.11.11]
* PPP3CB (118021556): serine/threonine-protein phosphatase 2B catalytic subunit beta isoform isoform X1 [K04348; EC 3.1.3.16]
* PPP3CC (118022080): serine/threonine-protein phosphatase 2B catalytic subunit gamma isoform isoform X1 [K04348; EC 3.1.3.16]
* PPP3CA (118027044): serine/threonine-protein phosphatase 2B catalytic subunit alpha isoform isoform X1 [K04348; EC 3.1.3.16]
* 118010439: Ras-related protein Rap-1A [K04353]
* RAP1A (118019003): ras-related protein Rap-1A [K04353]
* BRAF (118021159): serine/threonine-protein kinase B-raf isoform X1 [K04365; EC 2.7.11.1]
* RAF1 (118005431): RAF proto-oncogene serine/threonine-protein kinase isoform X1 [K04366; EC 2.7.11.1]
* MAP2K1 (118003336): dual specificity mitogen-activated protein kinase kinase 1 isoform X1 [K04368; EC 2.7.12.2]
* MAP2K2 (118004882): dual specificity mitogen-activated protein kinase kinase 2 [K04369; EC 2.7.12.2]
* MAPK3 (117999637): mitogen-activated protein kinase 3 isoform X1 [K04371; EC 2.7.11.24]
* MAPK1 (117999826): mitogen-activated protein kinase 1 isoform X1 [K04371; EC 2.7.11.24]
* 118001843: ribosomal protein S6 kinase alpha-2-like isoform X1 [K04373; EC 2.7.11.1]
* 118001950: ribosomal protein S6 kinase alpha-2 isoform X1 [K04373; EC 2.7.11.1]
* RPS6KA3 (118007563): ribosomal protein S6 kinase alpha-3 isoform X1 [K04373; EC 2.7.11.1]
* RPS6KA1 (118019834): ribosomal protein S6 kinase alpha-1 isoform X1 [K04373; EC 2.7.11.1]
* RPS6KA6 (118026062): ribosomal protein S6 kinase alpha-6 [K04373; EC 2.7.11.1]
* ATF4 (117998657): cyclic AMP-dependent transcription factor ATF-4 [K04374]
* EP300 (117998639): histone acetyltransferase p300 isoform X1 [K04498; EC 2.3.1.48]
* CREBBP (118021774): CREB-binding protein isoform X1 [K04498; EC 2.3.1.48]
* 118006598: calcium/calmodulin-dependent protein kinase type II subunit alpha [K04515; EC 2.7.11.17]
* 118006728: calcium/calmodulin-dependent protein kinase type II subunit alpha [K04515; EC 2.7.11.17]
* CAMK2G (118021697): calcium/calmodulin-dependent protein kinase type II subunit gamma isoform X1 [K04515; EC 2.7.11.17]
* CAMK2B (118024497): calcium/calmodulin-dependent protein kinase type II subunit beta [K04515; EC 2.7.11.17]
* CAMK2D (118027107): calcium/calmodulin-dependent protein kinase type II subunit delta isoform X1 [K04515; EC 2.7.11.17]
* GRM1 (118001000): metabotropic glutamate receptor 1 isoform X1 [K04603]
* GRM5 (118013460): metabotropic glutamate receptor 5 [K04604]
* GNAQ (118026266): guanine nucleotide-binding protein G(q) subunit alpha [K04634]
* CACNA1C (118025809): voltage-dependent L-type calcium channel subunit alpha-1C isoform X1 [K04850]
* ITPR1 (118005236): inositol 1,4,5-trisphosphate receptor type 1 isoform X1 [K04958]
* ITPR2 (118025560): inositol 1,4,5-trisphosphate receptor type 2 isoform X1 [K04959]
* ITPR3 (118001326): inositol 1,4,5-trisphosphate receptor type 3 isoform X1 [K04960]
* GRIA1 (118015797): glutamate receptor 1 isoform X1 [K05197]
* GRIA2 (118022427): glutamate receptor 2 isoform X1 [K05198]
* GRIN1 (118018172): glutamate receptor ionotropic, NMDA 1 isoform X1 [K05208]
* GRIN2A (118021822): glutamate receptor ionotropic, NMDA 2A [K05209]
* GRIN2B (118025638): glutamate receptor ionotropic, NMDA 2B [K05210]
* GRIN2C (118024295): glutamate receptor ionotropic, NMDA 2C [K05211]
* GRIN2D (117997961): glutamate receptor ionotropic, NMDA 2D [K05212]
* PLCB2 (118003092): 1-phosphatidylinositol 4,5-bisphosphate phosphodiesterase beta-2 isoform X1 [K05858; EC 3.1.4.11]
* PLCB4 (118011244): 1-phosphatidylinositol 4,5-bisphosphate phosphodiesterase beta-4 isoform X1 [K05858; EC 3.1.4.11]
* PLCB1 (118011247): 1-phosphatidylinositol 4,5-bisphosphate phosphodiesterase beta-1 isoform X1 [K05858; EC 3.1.4.11]
* PLCB3 (118015997): 1-phosphatidylinositol 4,5-bisphosphate phosphodiesterase beta-3 [K05858; EC 3.1.4.11]
* CAMK4 (118017609): calcium/calmodulin-dependent protein kinase type IV [K05869; EC 2.7.11.17]
* PPP3R1 (118008037): calcineurin subunit B type 1 [K06268]
* PPP3R2 (118017875): calcineurin subunit B type 2 [K06268]
* PPP1CB (118007723): serine/threonine-protein phosphatase PP1-beta catalytic subunit [K06269; EC 3.1.3.16]
* PPP1CA (118016125): serine/threonine-protein phosphatase PP1-alpha catalytic subunit [K06269; EC 3.1.3.16]
* PPP1CC (118018468): serine/threonine-protein phosphatase PP1-gamma catalytic subunit [K06269; EC 3.1.3.16]
* KRAS (118025572): GTPase KRas isoform X1 [K07827]
* NRAS (118000495): GTPase NRas [K07828]
* RAP1B (118008596): ras-related protein Rap-1b [K07836]
* RAPGEF3 (118008918): rap guanine nucleotide exchange factor 3 isoform X1 [K08014]
* ADCY1 (118024512): adenylate cyclase type 1 [K08041; EC 4.6.1.1]
* ADCY8 (118015219): adenylate cyclase type 8 [K08048; EC 4.6.1.1]
* PPP1R1A (118008753): protein phosphatase 1 regulatory subunit 1A isoform X1 [K08050]
* ARAF (118009801): serine/threonine-protein kinase A-Raf [K08845; EC 2.7.11.1]
* PRKCB (117999123): protein kinase C beta type isoform X1 [K19662; EC 2.7.11.13]
* PRKCG (117997993): protein kinase C gamma type [K19663; EC 2.7.11.13]
